L-valine degradation in Microbacterium aerolatum

Class: Amino-acid degradation. Proteins placed by automatic annotation (unreviewed entries).

Member: 3-hydroxyisobutyrate dehydrogenase (EC 1.1.1.31). Genes: MAE01_10640 (A0A511ACJ0)
  3-hydroxy-2-methylpropanoate + NAD(+) = 2-methyl-3-oxopropanoate + NADH + H(+) [RHEA:17681]
